A KEGG organism pathway
Organism: Kitasatospora hibisci (Prokaryotes > Bacteria > Actinomycetota > Kitasatospora)
Genes are placed on KEGG's reference pathway by orthology. The organism may not use every step.
Only part of this genome's gene assignments is listed here.

## Genes
* whiG (ACF9IK_11945): RNA polymerase sigma factor FliA [K02405]

This pathway is Flagellar assembly - Kitasatospora hibisci.
KEGG pathway knb02040
Class: Cellular Processes > Cell motility
